Organism: Chloroflexus aggregans DSM 9485. Proteins placed by automatic annotation (unreviewed entries).

Sub-pathway: XMP from IMP
Step 1 of 1: IMP dehydrogenase (EC 1.1.1.205). Genes: guaB (Cagg_3391, B8G8W0)
  IMP + NAD(+) + H2O = XMP + NADH + H(+) [RHEA:11708]

Pathway: XMP biosynthesis via de novo pathway (purine metabolism) in Chloroflexus aggregans DSM 9485.
